# Solute transport > carrier-mediated transport > MPC pyruvate carrier complex

Organism: Oryza sativa Japonica Group
Source: MapMan bin assignment (MapMan store resource 541)

Solute transport > carrier-mediated transport > MPC pyruvate carrier complex > component MPC1 (2):
LOC4345559, LOC4346901

Solute transport > carrier-mediated transport > MPC pyruvate carrier complex > component MPC2 (3):
LOC4343123, LOC4343558, LOC4345333

Identifier: 24.2.22
Parent bin: Solute transport > carrier-mediated transport
Child terms with annotated genes: Solute transport > carrier-mediated transport > MPC pyruvate carrier complex > component MPC1 (2); Solute transport > carrier-mediated transport > MPC pyruvate carrier complex > component MPC2 (3)
